# Homologous recombination - Providencia zhejiangensis
KEGG pathway pzn03440
Organism: Providencia zhejiangensis (Prokaryotes > Bacteria > Enterobacteria > Providencia)
The steps and any description are KEGG's general ones. This genome's genes are matched to them by orthology.
Only part of this genome's gene assignments is listed here.
Class: Genetic Information Processing > Replication and repair

## Genes
* pnp (ACE2AM_17540): polyribonucleotide nucleotidyltransferase [K00962; EC 2.7.7.8]
* ruvC (ACE2AM_10880): crossover junction endodeoxyribonuclease RuvC [K01159; EC 3.1.21.10]
* dnaB (ACE2AM_02510): replicative DNA helicase [K02314; EC 5.6.2.3]
* dnaG (ACE2AM_15765): DNA primase [K02316; EC 2.7.7.101]
* polA (ACE2AM_01515): DNA polymerase I [K02335; EC 2.7.7.7]
* dnaE (ACE2AM_14910): DNA polymerase III subunit alpha [K02337; EC 2.7.7.7]
* dnaN (ACE2AM_00010): DNA polymerase III subunit beta [K02338; EC 2.7.7.7]
* holA (ACE2AM_14640): DNA polymerase III subunit delta [K02340; EC 2.7.7.7]
* holB (ACE2AM_08700): DNA polymerase III subunit delta' [K02341; EC 2.7.7.7]
* dnaQ (ACE2AM_03780): DNA polymerase III subunit epsilon [K02342; EC 2.7.7.7]
* ACE2AM_06130: exonuclease domain-containing protein [K02342; EC 2.7.7.7]
* dnaX (ACE2AM_05680): DNA polymerase III subunit gamma/tau [K02343; EC 2.7.7.7]
* priB (ACE2AM_17780): primosomal replication protein N [K02686]
* sbcD (ACE2AM_03480): DNA repair protein SbcD/Mre11 [K03547]
* ruvB (ACE2AM_10870): holliday junction DNA helicase RuvB [K03551; EC 5.6.2.4]
* recA (ACE2AM_04795): recombination protein RecA [K03553]
* recD (ACE2AM_15510): exodeoxyribonuclease V alpha subunit [K03581; EC 3.1.11.5]
* recB (ACE2AM_15515): exodeoxyribonuclease V beta subunit [K03582; EC 3.1.11.5]
* recC (ACE2AM_15525): exodeoxyribonuclease V gamma subunit [K03583; EC 3.1.11.5]
* recO (ACE2AM_07030): DNA repair protein RecO (recombination protein O) [K03584]
* recF (ACE2AM_00015): DNA replication and repair protein RecF [K03629]
* recN (ACE2AM_06930): DNA repair protein RecN (Recombination protein N) [K03631]
* recQ (ACE2AM_17925): ATP-dependent DNA helicase RecQ [K03654; EC 5.6.2.4]
* recG (ACE2AM_01345): ATP-dependent DNA helicase RecG [K03655; EC 5.6.2.4]
* uvrD (ACE2AM_18010): ATP-dependent DNA helicase UvrD/PcrA/SRS2 [K03657; EC 5.6.2.4]
* priA (ACE2AM_18685): primosomal protein N' (replication factor Y) (superfamily II helicase) [K04066; EC 5.6.2.4]
* priC (ACE2AM_05670): primosomal replication protein N'' [K04067]
* recJ (ACE2AM_06715): single-stranded-DNA-specific exonuclease [K07462; EC 3.1.-.-]
